EMBL GEMs Chroogloeocystis siderophila 5 2 s c 1: Butanoate metabolism
Organism: Chroogloeocystis siderophila 5 2 s c 1
3 reactions and 4 genes.
The model file names no subsystems; reactions are grouped by the subsystem or pathway that their identifiers have in BiGG, VMH, KEGG or MetaCyc, so a group may be only a fragment of its pathway.

1. Acetoin dehydrogenase (ACTD), EC 1.1.1.303
   NAD+ + R Acetoin -> H+ + NADH + Diacetyl  (cytosol)
   Genes: WP_073549299.1

2. Acetoin dehydrogenase (ACTDa)
   NADP+ + R Acetoin -> H+ + NADPH + Diacetyl  (cytosol)
   Genes: WP_073549299.1

3. HCO3 equilibration reaction (HCO3E), EC 4.2.1.1
   CO2 + H2O <-> H+ + Bicarbonate  (cytosol)
   Genes: WP_073547612.1 or WP_073547728.1 or WP_073548598.1 (can also be spontaneous)